UMP biosynthesis via salvage pathway in Dickeya dadantii 3937

Class: Pyrimidine metabolism. Proteins placed by automatic annotation (unreviewed entries).

Sub-pathway: UMP from uridine
Step 1 of 1: uridine/cytidine kinase (EC 2.7.1.48). Genes: udk (Dda3937_03933, E0SFS8)
  uridine + ATP = UMP + ADP + H(+) [RHEA:16825]
  cytidine + ATP = CMP + ADP + H(+) [RHEA:24674]

Sub-pathway: uracil from uridine (phosphorylase route)
Step 1 of 1: uridine phosphorylase (EC 2.4.2.3); pyrimidine-nucleoside phosphorylase (EC 2.4.2.2). Genes: udp (Dda3937_02055, E0SLJ0)
  uridine + phosphate = alpha-D-ribose 1-phosphate + uracil [RHEA:24388]

Sub-pathway: UMP from uracil
Step 1 of 1: uracil phosphoribosyltransferase (EC 2.4.2.9). Genes: upp (Dda3937_02514, E0SE21)
  UMP + diphosphate = 5-phospho-alpha-D-ribose 1-diphosphate + uracil [RHEA:13017]
